GMP biosynthesis in Pontixanthobacter luteolus

Class: Purine metabolism. Proteins placed by automatic annotation (unreviewed entries).

Sub-pathway: GMP from XMP (L-Gln route)
Step 1 of 1: GMP synthase (glutamine-hydrolyzing) (EC 6.3.5.2). Genes: guaA (GRI43_09645, A0A6I4V6U7)
  XMP + L-glutamine + ATP + H2O = GMP + L-glutamate + AMP + diphosphate + 2 H(+) [RHEA:11680]
